Hexose metabolism in Klebsiella michiganensis KCTC 1686

Class: Carbohydrate metabolism. Proteins placed by automatic annotation (unreviewed entries).

Member: aldose 1-epimerase (EC 5.1.3.3). Genes: galM (KOX_14770, A0A0H3H8J4)
  alpha-D-glucose = beta-D-glucose [RHEA:10264]
